Organism: Actinomyces gaoshouyii. Proteins placed by automatic annotation (unreviewed entries).

Sub-pathway: L-homoserine from L-aspartate
Step 1 of 3: aspartate kinase (EC 2.7.2.4). Genes: GCM10011612_02730 (A0A8H9H880)
  L-aspartate + ATP = 4-phospho-L-aspartate + ADP [RHEA:23776]
Step 2 of 3: aspartate-semialdehyde dehydrogenase (EC 1.2.1.11). Genes: asd (GCM10011612_02740, A0A8H9HCB8)
  L-aspartate 4-semialdehyde + phosphate + NADP(+) = 4-phospho-L-aspartate + NADPH + H(+) [RHEA:24284]
Step 3 of 3: homoserine dehydrogenase (EC 1.1.1.3). Genes: thrA (GCM10011612_14090, A0A8H9LJF1)
  L-homoserine + NAD(+) = L-aspartate 4-semialdehyde + NADH + H(+) [RHEA:15757]
  L-homoserine + NADP(+) = L-aspartate 4-semialdehyde + NADPH + H(+) [RHEA:15761]

Sub-pathway: O-acetyl-L-homoserine from L-homoserine
Step 1 of 1: homoserine O-acetyltransferase (EC 2.3.1.31). Genes: metX (GCM10011612_15140, A0A8H9LJJ0)
  L-homoserine + acetyl-CoA = O-acetyl-L-homoserine + CoA [RHEA:13701]

Not placed at a step:
Other members. Genes: GCM10011612_03650 (A0A8H9H701)

Pathway: L-methionine biosynthesis via de novo pathway (amino-acid biosynthesis) in Actinomyces gaoshouyii.
